# maker-scaffold06881-snap-gene-0.13 targets (part 1 of 3)

Organism: Castanea mollissima
Source: PlantRegMap

Genes with the motif in their promoter (3113):
augustus_masked-scaffold00021-abinit-gene-1.2, augustus_masked-scaffold00026-abinit-gene-1.9, augustus_masked-scaffold00050-abinit-gene-1.11, augustus_masked-scaffold00068-abinit-gene-1.4, augustus_masked-scaffold00073-abinit-gene-0.7, augustus_masked-scaffold00084-abinit-gene-0.0, augustus_masked-scaffold00095-abinit-gene-0.8, augustus_masked-scaffold00100-abinit-gene-0.7, augustus_masked-scaffold00102-abinit-gene-1.2, augustus_masked-scaffold00187-abinit-gene-1.6, augustus_masked-scaffold00193-abinit-gene-0.0, augustus_masked-scaffold00200-abinit-gene-0.3, augustus_masked-scaffold00213-abinit-gene-1.3, augustus_masked-scaffold00214-abinit-gene-0.8, augustus_masked-scaffold00232-abinit-gene-0.8, augustus_masked-scaffold00247-abinit-gene-0.11, augustus_masked-scaffold00275-abinit-gene-1.2, augustus_masked-scaffold00278-abinit-gene-0.10, augustus_masked-scaffold00362-abinit-gene-0.10, augustus_masked-scaffold00362-abinit-gene-0.11, augustus_masked-scaffold00364-abinit-gene-1.1, augustus_masked-scaffold00387-abinit-gene-1.0, augustus_masked-scaffold00406-abinit-gene-0.0, augustus_masked-scaffold00445-abinit-gene-1.5, augustus_masked-scaffold00474-abinit-gene-1.0,
augustus_masked-scaffold00501-abinit-gene-0.3, augustus_masked-scaffold00514-abinit-gene-0.6, augustus_masked-scaffold00517-abinit-gene-0.6, augustus_masked-scaffold00535-abinit-gene-0.7, augustus_masked-scaffold00536-abinit-gene-1.1, augustus_masked-scaffold00586-abinit-gene-0.3, augustus_masked-scaffold00598-abinit-gene-0.10, augustus_masked-scaffold00641-abinit-gene-0.9, augustus_masked-scaffold00664-abinit-gene-0.3, augustus_masked-scaffold00666-abinit-gene-0.18, augustus_masked-scaffold00710-abinit-gene-0.1, augustus_masked-scaffold00717-abinit-gene-0.11, augustus_masked-scaffold00757-abinit-gene-0.3, augustus_masked-scaffold00761-abinit-gene-0.6, augustus_masked-scaffold00780-abinit-gene-0.8, augustus_masked-scaffold00793-abinit-gene-0.2, augustus_masked-scaffold00810-abinit-gene-0.7, augustus_masked-scaffold00813-abinit-gene-0.13, augustus_masked-scaffold00822-abinit-gene-0.5, augustus_masked-scaffold00855-abinit-gene-0.3, augustus_masked-scaffold00870-abinit-gene-0.7, augustus_masked-scaffold00873-abinit-gene-0.3, augustus_masked-scaffold00880-abinit-gene-0.0, augustus_masked-scaffold00882-abinit-gene-0.9, augustus_masked-scaffold00893-abinit-gene-0.0,
augustus_masked-scaffold00896-abinit-gene-0.3, augustus_masked-scaffold00932-abinit-gene-0.16, augustus_masked-scaffold00939-abinit-gene-0.18, augustus_masked-scaffold00940-abinit-gene-0.8, augustus_masked-scaffold00948-abinit-gene-0.14, augustus_masked-scaffold00957-abinit-gene-0.0, augustus_masked-scaffold00967-abinit-gene-0.18, augustus_masked-scaffold00974-abinit-gene-0.11, augustus_masked-scaffold01028-abinit-gene-0.20, augustus_masked-scaffold01090-abinit-gene-0.1, augustus_masked-scaffold01111-abinit-gene-0.7, augustus_masked-scaffold01120-abinit-gene-0.13, augustus_masked-scaffold01132-abinit-gene-0.6, augustus_masked-scaffold01155-abinit-gene-0.4, augustus_masked-scaffold01208-abinit-gene-0.4, augustus_masked-scaffold01208-abinit-gene-0.9, augustus_masked-scaffold01233-abinit-gene-0.6, augustus_masked-scaffold01237-abinit-gene-0.2, augustus_masked-scaffold01250-abinit-gene-0.7, augustus_masked-scaffold01251-abinit-gene-0.9, augustus_masked-scaffold01281-abinit-gene-0.1, augustus_masked-scaffold01281-abinit-gene-0.4, augustus_masked-scaffold01326-abinit-gene-0.7, augustus_masked-scaffold01337-abinit-gene-0.8, augustus_masked-scaffold01342-abinit-gene-0.13,
augustus_masked-scaffold01372-abinit-gene-0.2, augustus_masked-scaffold01404-abinit-gene-0.6, augustus_masked-scaffold01467-abinit-gene-0.0, augustus_masked-scaffold01607-abinit-gene-0.0, augustus_masked-scaffold01678-abinit-gene-0.0, augustus_masked-scaffold01710-abinit-gene-0.3, augustus_masked-scaffold01744-abinit-gene-0.12, augustus_masked-scaffold01785-abinit-gene-0.2, augustus_masked-scaffold01809-abinit-gene-0.7, augustus_masked-scaffold01858-abinit-gene-0.8, augustus_masked-scaffold01865-abinit-gene-0.2, augustus_masked-scaffold02020-abinit-gene-0.3, augustus_masked-scaffold02070-abinit-gene-0.1, augustus_masked-scaffold02070-abinit-gene-0.5, augustus_masked-scaffold02093-abinit-gene-0.7, augustus_masked-scaffold02101-abinit-gene-0.10, augustus_masked-scaffold02119-abinit-gene-0.10, augustus_masked-scaffold02183-abinit-gene-0.0, augustus_masked-scaffold02183-abinit-gene-0.1, augustus_masked-scaffold02196-abinit-gene-0.9, augustus_masked-scaffold02204-abinit-gene-0.10, augustus_masked-scaffold02233-abinit-gene-0.5, augustus_masked-scaffold02268-abinit-gene-0.4, augustus_masked-scaffold02274-abinit-gene-0.4, augustus_masked-scaffold02362-abinit-gene-0.8,
augustus_masked-scaffold02443-abinit-gene-0.5, augustus_masked-scaffold02463-abinit-gene-0.5, augustus_masked-scaffold02520-abinit-gene-0.4, augustus_masked-scaffold02615-abinit-gene-0.9, augustus_masked-scaffold02620-abinit-gene-0.1, augustus_masked-scaffold02632-abinit-gene-0.8, augustus_masked-scaffold02633-abinit-gene-0.0, augustus_masked-scaffold02672-abinit-gene-0.0, augustus_masked-scaffold02709-abinit-gene-0.4, augustus_masked-scaffold02730-abinit-gene-0.6, augustus_masked-scaffold02785-abinit-gene-0.1, augustus_masked-scaffold02853-abinit-gene-0.0, augustus_masked-scaffold02878-abinit-gene-0.7, augustus_masked-scaffold02889-abinit-gene-0.8, augustus_masked-scaffold02957-abinit-gene-0.1, augustus_masked-scaffold03103-abinit-gene-0.1, augustus_masked-scaffold03370-abinit-gene-0.6, augustus_masked-scaffold03385-abinit-gene-0.1, augustus_masked-scaffold03445-abinit-gene-0.7, augustus_masked-scaffold03448-abinit-gene-0.0, augustus_masked-scaffold03480-abinit-gene-0.1, augustus_masked-scaffold03517-abinit-gene-0.6, augustus_masked-scaffold03526-abinit-gene-0.1, augustus_masked-scaffold03726-abinit-gene-0.5, augustus_masked-scaffold03740-abinit-gene-0.3,
augustus_masked-scaffold03781-abinit-gene-0.5, augustus_masked-scaffold03858-abinit-gene-0.4, augustus_masked-scaffold03860-abinit-gene-0.2, augustus_masked-scaffold03876-abinit-gene-0.3, augustus_masked-scaffold03925-abinit-gene-0.1, augustus_masked-scaffold03935-abinit-gene-0.4, augustus_masked-scaffold03995-abinit-gene-0.3, augustus_masked-scaffold04071-abinit-gene-0.9, augustus_masked-scaffold04097-abinit-gene-0.4, augustus_masked-scaffold04148-abinit-gene-0.4, augustus_masked-scaffold04170-abinit-gene-0.0, augustus_masked-scaffold04299-abinit-gene-0.3, augustus_masked-scaffold04349-abinit-gene-0.2, augustus_masked-scaffold04368-abinit-gene-0.3, augustus_masked-scaffold04371-abinit-gene-0.2, augustus_masked-scaffold04456-abinit-gene-0.3, augustus_masked-scaffold04468-abinit-gene-0.6, augustus_masked-scaffold04543-abinit-gene-0.5, augustus_masked-scaffold04907-abinit-gene-0.3, augustus_masked-scaffold05147-abinit-gene-0.0, augustus_masked-scaffold05243-abinit-gene-0.0, augustus_masked-scaffold05343-abinit-gene-0.5, augustus_masked-scaffold05386-abinit-gene-0.2, augustus_masked-scaffold05477-abinit-gene-0.5, augustus_masked-scaffold05498-abinit-gene-0.3,
augustus_masked-scaffold05648-abinit-gene-0.0, augustus_masked-scaffold05949-abinit-gene-0.0, augustus_masked-scaffold06027-abinit-gene-0.1, augustus_masked-scaffold06027-abinit-gene-0.3, augustus_masked-scaffold06042-abinit-gene-0.0, augustus_masked-scaffold06072-abinit-gene-0.4, augustus_masked-scaffold06246-abinit-gene-0.3, augustus_masked-scaffold06303-abinit-gene-0.1, augustus_masked-scaffold06373-abinit-gene-0.5, augustus_masked-scaffold06427-abinit-gene-0.6, augustus_masked-scaffold06544-abinit-gene-0.6, augustus_masked-scaffold06641-abinit-gene-0.2, augustus_masked-scaffold06773-abinit-gene-0.1, augustus_masked-scaffold06851-abinit-gene-0.3, augustus_masked-scaffold06888-abinit-gene-0.2, augustus_masked-scaffold06898-abinit-gene-0.0, augustus_masked-scaffold06954-abinit-gene-0.1, augustus_masked-scaffold07111-abinit-gene-0.3, augustus_masked-scaffold07136-abinit-gene-0.2, augustus_masked-scaffold07288-abinit-gene-0.0, augustus_masked-scaffold07303-abinit-gene-0.3, augustus_masked-scaffold07334-abinit-gene-0.2, augustus_masked-scaffold07335-abinit-gene-0.1, augustus_masked-scaffold07373-abinit-gene-0.3, augustus_masked-scaffold07481-abinit-gene-0.2,
augustus_masked-scaffold07548-abinit-gene-0.1, augustus_masked-scaffold07634-abinit-gene-0.1, augustus_masked-scaffold07702-abinit-gene-0.4, augustus_masked-scaffold07862-abinit-gene-0.1, augustus_masked-scaffold07922-abinit-gene-0.3, augustus_masked-scaffold08087-abinit-gene-0.0, augustus_masked-scaffold08234-abinit-gene-0.0, augustus_masked-scaffold08313-abinit-gene-0.2, augustus_masked-scaffold08348-abinit-gene-0.3, augustus_masked-scaffold08459-abinit-gene-0.3, augustus_masked-scaffold08477-abinit-gene-0.4, augustus_masked-scaffold09018-abinit-gene-0.0, augustus_masked-scaffold09364-abinit-gene-0.1, augustus_masked-scaffold09481-abinit-gene-0.0, augustus_masked-scaffold09675-abinit-gene-0.3, augustus_masked-scaffold09769-abinit-gene-0.0, augustus_masked-scaffold09911-abinit-gene-0.0, augustus_masked-scaffold09986-abinit-gene-0.2, augustus_masked-scaffold10164-abinit-gene-0.0, augustus_masked-scaffold10195-abinit-gene-0.3, augustus_masked-scaffold10226-abinit-gene-0.2, augustus_masked-scaffold10348-abinit-gene-0.0, augustus_masked-scaffold10435-abinit-gene-0.0, augustus_masked-scaffold10964-abinit-gene-0.0, augustus_masked-scaffold10997-abinit-gene-0.0,
augustus_masked-scaffold11376-abinit-gene-0.1, augustus_masked-scaffold11542-abinit-gene-0.2, augustus_masked-scaffold11679-abinit-gene-0.4, augustus_masked-scaffold11789-abinit-gene-0.0, augustus_masked-scaffold11889-abinit-gene-0.1, augustus_masked-scaffold11955-abinit-gene-0.3, augustus_masked-scaffold12021-abinit-gene-0.0, augustus_masked-scaffold12087-abinit-gene-0.0, augustus_masked-scaffold12219-abinit-gene-0.0, augustus_masked-scaffold13254-abinit-gene-0.0, augustus_masked-scaffold13315-abinit-gene-0.1, augustus_masked-scaffold13385-abinit-gene-0.0, augustus_masked-scaffold13566-abinit-gene-0.0, augustus_masked-scaffold13626-abinit-gene-0.1, augustus_masked-scaffold13917-abinit-gene-0.0, augustus_masked-scaffold13931-abinit-gene-0.1, augustus_masked-scaffold14182-abinit-gene-0.2, augustus_masked-scaffold14241-abinit-gene-0.1, augustus_masked-scaffold14649-abinit-gene-0.0, augustus_masked-scaffold14787-abinit-gene-0.0, augustus_masked-scaffold15082-abinit-gene-0.0, augustus_masked-scaffold15111-abinit-gene-0.0, augustus_masked-scaffold15386-abinit-gene-0.0, augustus_masked-scaffold15582-abinit-gene-0.3, augustus_masked-scaffold15587-abinit-gene-0.0,
augustus_masked-scaffold15588-abinit-gene-0.0, augustus_masked-scaffold15637-abinit-gene-0.0, augustus_masked-scaffold15777-abinit-gene-0.0, augustus_masked-scaffold15828-abinit-gene-0.1, augustus_masked-scaffold15856-abinit-gene-0.0, augustus_masked-scaffold16223-abinit-gene-0.0, augustus_masked-scaffold17024-abinit-gene-0.1, augustus_masked-scaffold17448-abinit-gene-0.2, augustus_masked-scaffold17750-abinit-gene-0.0, augustus_masked-scaffold17773-abinit-gene-0.1, augustus_masked-scaffold18857-abinit-gene-0.1, augustus_masked-scaffold18877-abinit-gene-0.2, augustus_masked-scaffold19748-abinit-gene-0.0, augustus_masked-scaffold19807-abinit-gene-0.1, augustus_masked-scaffold20071-abinit-gene-0.1, augustus_masked-scaffold20166-abinit-gene-0.0, augustus_masked-scaffold20967-abinit-gene-0.1, augustus_masked-scaffold23092-abinit-gene-0.0, augustus_masked-scaffold23270-abinit-gene-0.0, augustus_masked-scaffold25896-abinit-gene-0.2, augustus_masked-scaffold29502-abinit-gene-0.0, augustus_masked-scaffold30688-abinit-gene-0.0, augustus_masked-scaffold31799-abinit-gene-0.0, augustus_masked-scaffold32775-abinit-gene-0.0, augustus_masked-scaffold32820-abinit-gene-0.0,
augustus_masked-scaffold35667-abinit-gene-0.1, augustus_masked-scaffold39830-abinit-gene-0.0, g10096, g10150, g10161, g10165, g1023, g10325, g10411, g10412, g10426, g10440, g1051, g10558, g10633, g1068, g10731, g10751, g10804, g10820, g1083, g10861, g10869, g10876, g10890,
g1092, g10947, g10974, g10979, g11000, g11038, g11089, g11091, g11108, g11117, g11126, g1116, g11207, g11208, g11214, g11302, g11310, g11316, g11320, g11331, g11365, g11467, g11473, g115, g11507,
g11571, g11650, g11665, g11698, g11712, g11749, g11756, g11796, g11799, g11800, g11840, g11860, g11911, g11919, g11957, g11965, g12069, g1211, g12196, g12202, g12225, g12252, g12253, g12279, g12280,
g12290, g12302, g12316, g12373, g12375, g12397, g12398, g12409, g12481, g12513, g12528, g12588, g126, g12600, g12629, g12650, g12743, g12754, g1283, g12854, g12860, g12863, g12868, g12899, g12943,
g12972, g12989, g1299, g13004, g13031, g1306, g13065, g13101, g13146, g13176, g13209, g13289, g13322, g13336, g13365, g13373, g13479, g13487, g13489, g13496, g13505, g13545, g13548, g13555, g13589,
g13603, g13627, g13681, g13687, g13737, g13784, g13791, g1380, g13802, g13826, g13843, g13895, g13907, g13929, g13999, g14075, g14080, g14105, g14143, g1418, g14204, g14212, g1424, g14249, g1425,
g14297, g14311, g14325, g14336, g14372, g14463, g14467, g14483, g14556, g14565, g14566, g14576, g14618, g14630, g14634, g14635, g14645, g14666, g14674, g14709, g14753, g14757, g14803, g14868, g14904,
g1491, g14918, g14996, g15036, g15046, g15097, g15180, g15190, g15239, g15253, g1529, g1531, g1538, g15441, g15500, g15501, g15516, g15534, g15549, g15566, g15567, g15569, g15573, g15622, g15685,
g15737, g15765, g15799, g1580, g15810, g15813, g15822, g15832, g15885, g15913, g15915, g15922, g15946, g15950, g15959, g1596, g15970, g1601, g161, g16109, g16135, g16144, g16247, g16249, g16295,
g16321, g16351, g16360, g16366, g16391, g1640, g16458, g16459, g16473, g16508, g16528, g16545, g16627, g16669, g16697, g1672, g16728, g16775, g16780, g16795, g16796, g16862, g16879, g16937, g1694,
g16988, g17047, g17048, g17066, g1707, g17076, g17148, g17153, g17254, g1728, g17305, g17319, g1733, g17355, g17373, g17413, g17420, g17422, g17467, g17475, g17510, g17564, g17575, g17590, g17650,
g1768, g17712, g17714, g17725, g17800, g17856, g17900, g17911, g17912, g17924, g17943, g17992, g18069, g18107, g18135, g18201, g184, g18404, g18422, g18450, g18526, g18700, g18711, g18774, g18803,
g18874, g18917, g18986, g19030, g19044, g19075, g19143, g19199, g192, g19206, g19210, g19236, g19285, g19321, g19347, g19371, g19450, g19499, g19521, g19728, g19790, g19805, g1981, g19813, g19841,
g19848, g19851, g19852, g19853, g19900, g19992, g20013, g20033, g20074, g20110, g20111, g20113, g20129, g20250, g2027, g2034, g20363, g20368, g20409, g20437, g20468, g20596, g20600, g2073, g20768,
g20919, g20922, g20958, g21035, g21119, g21121, g21173, g2119, g21190, g2126, g21261, g21303, g21304, g21318, g21320, g21354, g21376, g21390, g21412, g21609, g21658, g21685, g21729, g2175, g21766,
g21782, g21793, g2183, g21877, g21897, g21908, g21929, g21940, g21943, g21998, g22011, g22016, g22072, g22086, g22087, g22091, g22100, g22129, g2215, g22211, g22215, g22234, g22238, g2224, g22329,
g22359, g22374, g22401, g22449, g22451, g2251, g22576, g22590, g22592, g22614, g22648, g22660, g22711, g22712, g22747, g22753, g22782, g22796, g22813, g2289, g22936, g22938, g23053, g23082, g23148,
g2324, g23257, g23258, g23290, g23314, g23371, g23378, g23386, g23389, g23516, g23525, g23567, g23573, g2358, g23595, g23597, g23692, g23708, g23735, g23808, g23812, g23843, g23857, g23894, g23904,
g23929, g23935, g24147, g24148, g24149, g24152, g2417, g24187, g24194, g24255, g24330, g24355, g24395, g24405, g24438, g24454, g24455, g2447, g2449, g24504, g24649, g24662, g24666, g24684, g24721,
g24769, g24775, g24800, g24801, g24829, g25007, g25034, g25067, g2509, g25129, g25131, g2520, g25214, g25394, g25447, g25464, g25493, g25509, g2560, g25639, g25828, g25928, g2594, g25944, g25955,
g25958, g25966, g25971, g25976, g2599, g26042, g26068, g26085, g26110, g26127, g26139, g26145, g26162, g26252, g26260, g26262, g26332, g26387, g26401, g26432, g26477, g26484, g26505, g26563, g2657,
g26588, g26602, g26610, g26672, g26692, g26703, g26709, g26710, g2672, g26741, g2675, g2676, g26794, g26828, g26865, g26967, g27045, g27062, g2712, g27121, g27153, g27190, g27196, g2720, g2721,
g27278, g27285, g27295, g27308, g27358, g27362, g27370, g27404, g27453, g2751, g27540, g27608, g27621, g2763, g2767, g27671, g27684, g27691, g27722, g27745, g27750, g27760, g27764, g27769, g27773,
g27847, g2788, g27902, g28007, g28082, g28128, g28150, g28154, g28182, g28212, g28235, g28239, g28280, g28318, g28402, g28410, g28426, g28443, g28457, g28469, g28541, g28581, g28591, g28630, g28660,
g28667, g2875, g2876, g28776, g28788, g28827, g2883, g28852, g28865, g28886, g28932, g28985, g29021, g29045, g29056, g29090, g29105, g29126, g29146, g29162, g29173, g29256, g29285, g29358, g2943,
g29474, g2949, g29540, g29564, g29643, g29712, g29726, g29751, g29771, g29790, g29831, g29837, g29852, g29883, g29910, g29919, g29929, g3000, g3011, g30134, g30172, g30177, g30207, g30221, g30236,
g30252, g30271, g30275, g30362, g3041, g30416, g30419, g30434, g30444, g30484, g30579, g3058, g30620, g30699, g30700, g30743, g30768, g30801, g30823, g30877, g30900, g30906, g30991, g31008, g3102,
g31029, g31061, g31086, g3109, g31100, g31147, g31229, g31231, g31323, g31348, g31385, g31451, g31454, g31494, g3160, g31624, g31656, g31701, g3174, g31745, g31765, g31789, g31793, g31821, g31831,
g31832, g31834, g31890, g31955, g31970, g32012, g32025, g32089, g32166, g32178, g32189, g32216, g32250, g32258, g32260, g32333, g32386, g32446, g32599, g32695, g32704, g32708, g32742, g32757, g32776,
g32839, g32844, g32850, g32910, g32921, g32985, g33003, g33004, g33007, g33073, g33131, g33155, g33164, g332, g33203, g33217, g33225, g33239, g33289, g3331, g33331, g33360, g33364, g33394, g33408,
g33417, g33455, g33494, g33505, g33508, g33520, g33558, g33588, g33628, g33645, g33649, g33651, g33697, g33786, g33788, g33791, g33812, g33829, g33883, g33889, g3390, g33933, g33937, g33998, g34053,
g34067, g34158, g34197, g34247, g34279, g34292, g34326, g34328, g34344, g34372, g34418, g34426, g34439, g34476, g34478, g34494, g3454, g34601, g34661, g34669, g34674, g34693, g34705, g34760, g34794,
g34810, g34909, g34922, g34941, g34945, g34966, g3500, g35011, g35025, g35034, g35116, g35131, g35140, g35186, g3519, g35222, g35225, g35233, g3529, g35300, g35323, g35386, g35387, g35416, g3545,
g35457, g3551, g35718, g35770, g35775, g35824, g35853, g35923, g35961, g36025, g3607, g36096, g36101, g36141, g36176, g36180, g36215, g36217, g36251, g36258, g36266, g36269, g3628, g36293, g36348,
g3636, g36423, g36427, g36428, g36547, g36568, g36594, g36595, g36597, g36616, g36619, g3668, g36693, g36713, g36717, g3679, g36840, g36849, g36868, g36900, g37020, g37059, g37118, g37144, g37147,
g37170, g37199, g373, g37301, g37305, g37321, g3736, g37366, g37369, g37380, g37409, g37429, g37431, g37457, g37506, g3751, g37579, g37610, g37634, g37639, g37641, g37660, g37662, g37726, g37728,
g37751, g37766, g37767, g37787, g37836, g37852, g37889, g37890, g37926, g37948, g37976, g37991, g38035, g38062, g38092, g38099, g38202, g38245, g3826, g38304, g38310, g38313, g38326, g38336, g38341,
g38382, g38410, g38434, g38456, g3848, g38485, g38516, g38529, g38550, g38573, g38595, g38658, g38700, g38712, g38730, g38734, g38760, g38791, g38807, g38826, g3884, g38915, g38916, g38926, g38933
